UMP biosynthesis via salvage pathway in Kocuria coralli

Class: Pyrimidine metabolism. Proteins placed by automatic annotation (unreviewed entries).

Sub-pathway: UMP from uracil
Step 1 of 1: uracil phosphoribosyltransferase (EC 2.4.2.9). Genes: upp (FCK90_03195, A0A5J5L2V3)
  UMP + diphosphate = 5-phospho-alpha-D-ribose 1-diphosphate + uracil [RHEA:13017]
